Pathway: Naphthalene degradation - Kurthia zopfii
KEGG pathway kzo00626
Organism: Kurthia zopfii (Prokaryotes > Bacteria > Bacilli > Kurthia)
Projected from a reference pathway through KEGG orthologs, so not all of it need apply to this organism.
Class: Metabolism > Xenobiotics biodegradation and metabolism

[Reactions]
  1-Hydroxymethylnaphthalene => 1-Naphthaldehyde. 1-Hydroxymethylnaphthalene + NAD+ <=> 1-Naphthaldehyde + NADH + H+ (R06917, EC 1.1.1.1). Catalysed by alcohol dehydrogenase, propanol-preferring: adh_1 (NCTC404_01929).
  (2-Naphthyl)methanol => 2-Naphthaldehyde. (2-Naphthyl)methanol + NAD+ <=> 2-Naphthaldehyde + NADH + H+ (R06927, EC 1.1.1.1). Catalysed by alcohol dehydrogenase, propanol-preferring: adh_1.
